Glycine biosynthesis in Faecalibaculum rodentium

Class: Amino-acid biosynthesis. Proteins placed by automatic annotation (unreviewed entries).

Sub-pathway: glycine from L-serine
Step 1 of 1: glycine hydroxymethyltransferase (EC 2.1.2.1). Genes: glyA (AALO17_04870, A0A140DSJ4)
  (6R)-5,10-methylene-5,6,7,8-tetrahydrofolate + glycine + H2O = (6S)-5,6,7,8-tetrahydrofolate + L-serine [RHEA:15481]
